putrescine degradation IV

Organism: Citrullus lanatus subsp. vulgaris cv. Charleston Gray
Source: WatermelonCyc enzyme list, placed on PMN pathways by enzyme name (computationally predicted pathway/genome database)

Identifier: PWY-2
Pathway class: Putrescine Degradation
Evidence in the reference record: experimental
References: PMID 9681017

Summary (from the reference record of this pathway):
General Backround Polyamines (the most common of which are putrescine, spermidine and spermine), a group of positively charged small molecules present in virtually in all living organisms, have been implicated in many biological processes, including binding to nucleic acids, stabilizing membranes, and stimulating several enzymes [PMID 3157043, 4873311, 1409623, 2185470]. Although polyamines are clearly necessary for optimal cell growth, a surplus of polyamines can cause inhibition of growth and protein synthesis [PMID 8223591], and thus a balance is desired between the production and breakdown of polyamines About This Pathway The unique feature of this pathway is the enzyme catalyzing the first step, a H2O2-generating copper-containing amine oxidase that acts upon putrescine.

Steps:
1. dioxygen + H2O + putrescine => ammonium + hydrogen peroxide + 4-aminobutanal (EC 1.4.3.10; PUTRESCINE-OXIDASE-RXN)
   enzyme: putrescine oxidase, encoded by CLCG06G006140, CLCG06G006180
2. 4-aminobutanal <=> 1-pyrroline + H2O (EC 2.6.1.82; RXN-6423; spontaneous)
3. 4-aminobutanal + NAD+ + H2O => 4-aminobutanoate + NADH + 2 H+ (EC 1.2.1.19; AMINOBUTDEHYDROG-RXN)
   no enzyme is linked to this step in the database
   follows step 1

Genes (2): CLCG06G006140, CLCG06G006180
